Organism: Glycine max
Source: MapMan bin assignment (PLAZA 5.0)

Photophosphorylation (401):
ATPC, BFA3, CAB3, CCDA, CHL, CYP10, CYP23, CYP53, CYP60, ELIP, FTSH9, Glyma.01G024600, Glyma.01G095900, Glyma.01G161400, Glyma.01G186202, Glyma.02G000300, Glyma.02G080800, Glyma.02G132900, Glyma.02G184000, Glyma.03G015000, Glyma.03G065000, Glyma.03G245400, Glyma.04G142000, Glyma.04G233900, Glyma.05G092100,
Glyma.05G119000, Glyma.06G001032, Glyma.06G229000, Glyma.07G022602, Glyma.07G028150, Glyma.08G188500, Glyma.08G363500, Glyma.09G171300, Glyma.09G171400, Glyma.09G272400, Glyma.10G208900, Glyma.11G060800, Glyma.11G168010, Glyma.12G045850, Glyma.12G045901, Glyma.12G081600, Glyma.12G095600, Glyma.12G170600, Glyma.12G231900, Glyma.12G232400, Glyma.12G232700, Glyma.14G153300, Glyma.15G003800, Glyma.15G126100, Glyma.15G238700,
Glyma.15G238851, Glyma.15G250600, Glyma.15G262700, Glyma.17G113300, Glyma.17G173700, Glyma.17G186400, Glyma.18G011800, Glyma.18G155300, Glyma.18G185300, Glyma.18G250200, Glyma.19G056032, Glyma.19G081000, Glyma.19G263800, Glyma.20G109800, Glyma.U031425, LHCB1-7, LOC100305486, LOC100305487, LOC100305492, LOC100305578, LOC100305596, LOC100305711, LOC100305746, LOC100305752, LOC100305776,
LOC100305786, LOC100305788, LOC100305808, LOC100305885, LOC100305886, LOC100305889, LOC100305918, LOC100305919, LOC100305932, LOC100305959, LOC100305960, LOC100305966, LOC100305992, LOC100306034, LOC100306036, LOC100306223, LOC100306224, LOC100306291, LOC100306374, LOC100306375, LOC100306403, LOC100306434, LOC100306487, LOC100306491, LOC100306520,
LOC100306554, LOC100306607, LOC100306628, LOC100306671, LOC100306676, LOC100306680, LOC100306702, LOC100499708, LOC100499711, LOC100499718, LOC100499729, LOC100499745, LOC100499794, LOC100499814, LOC100499815, LOC100499832, LOC100499837, LOC100500098, LOC100500118, LOC100500243, LOC100500247, LOC100500269, LOC100500287, LOC100500292, LOC100500300,
LOC100500315, LOC100500317, LOC100500372, LOC100500413, LOC100500418, LOC100500456, LOC100500538, LOC100500540, LOC100500547, LOC100500583, LOC100500600, LOC100500619, LOC100500669, LOC100526924, LOC100526934, LOC100526956, LOC100526966, LOC100526993, LOC100527001, LOC100527009, LOC100527056, LOC100527145, LOC100527171, LOC100527195, LOC100527240,
LOC100527463, LOC100527666, LOC100775367, LOC100775463, LOC100775728, LOC100776479, LOC100776666, LOC100776789, LOC100776918, LOC100777422, LOC100777674, LOC100777895, LOC100777979, LOC100778118, LOC100778186, LOC100778588, LOC100778602, LOC100778682, LOC100779056, LOC100779135, LOC100779195, LOC100779387, LOC100779397, LOC100779417, LOC100779639,
LOC100779657, LOC100779812, LOC100779964, LOC100780555, LOC100780777, LOC100780841, LOC100780966, LOC100781025, LOC100781301, LOC100781396, LOC100781742, LOC100781848, LOC100781931, LOC100782083, LOC100782797, LOC100782877, LOC100782906, LOC100782990, LOC100783223, LOC100783530, LOC100783763, LOC100783904, LOC100783932, LOC100784070, LOC100784071,
LOC100784089, LOC100784090, LOC100784188, LOC100784314, LOC100784482, LOC100784806, LOC100784902, LOC100785180, LOC100785186, LOC100785415, LOC100785563, LOC100785611, LOC100785937, LOC100785939, LOC100786260, LOC100786843, LOC100787080, LOC100787404, LOC100787510, LOC100788016, LOC100788455, LOC100788601, LOC100788727, LOC100789538, LOC100789786,
LOC100790668, LOC100790836, LOC100790960, LOC100791021, LOC100791128, LOC100791376, LOC100791812, LOC100792252, LOC100792431, LOC100792508, LOC100792664, LOC100792794, LOC100793015, LOC100793204, LOC100793702, LOC100793741, LOC100793840, LOC100793885, LOC100794397, LOC100794403, LOC100794604, LOC100794941, LOC100794944, LOC100794966, LOC100795035,
LOC100795157, LOC100795176, LOC100795624, LOC100795843, LOC100795988, LOC100796464, LOC100796767, LOC100797290, LOC100797608, LOC100797820, LOC100797879, LOC100797970, LOC100798132, LOC100798145, LOC100798355, LOC100798467, LOC100798485, LOC100798548, LOC100798877, LOC100799045, LOC100799420, LOC100799467, LOC100799633, LOC100799813, LOC100800250,
LOC100800350, LOC100800374, LOC100800455, LOC100800550, LOC100800656, LOC100800992, LOC100801331, LOC100801516, LOC100801731, LOC100802032, LOC100802136, LOC100802138, LOC100802195, LOC100802315, LOC100802326, LOC100802919, LOC100802922, LOC100802971, LOC100803296, LOC100803392, LOC100803710, LOC100803725, LOC100803824, LOC100803864, LOC100804209,
LOC100804322, LOC100804460, LOC100804852, LOC100804934, LOC100805229, LOC100805310, LOC100805606, LOC100805680, LOC100805859, LOC100806471, LOC100806490, LOC100806585, LOC100806676, LOC100807003, LOC100807355, LOC100807408, LOC100807450, LOC100807480, LOC100807723, LOC100807732, LOC100807942, LOC100807967, LOC100808254, LOC100808379, LOC100808720,
LOC100809069, LOC100809205, LOC100809697, LOC100810018, LOC100810072, LOC100810313, LOC100810566, LOC100810571, LOC100810598, LOC100810714, LOC100810796, LOC100810981, LOC100811033, LOC100811078, LOC100811126, LOC100811201, LOC100811347, LOC100811386, LOC100811620, LOC100811804, LOC100811845, LOC100812066, LOC100812361, LOC100812589, LOC100813027,
LOC100813388, LOC100813624, LOC100813636, LOC100814163, LOC100814341, LOC100814557, LOC100814665, LOC100815063, LOC100815609, LOC100815666, LOC100815789, LOC100816085, LOC100816130, LOC100816354, LOC100816458, LOC100816615, LOC100816881, LOC100817028, LOC100817348, LOC100817843, LOC100817953, LOC100818049, LOC100818054, LOC100818209, LOC100818731,
LOC100819224, LOC100819309, LOC100819362, LOC100819369, LOC100820171, LOC100820264, LOC100820327, LOC100820335, LOC100820402, LOC100820458, LOC100820619, LOC102664458, LOC102666875, LOC121173224, LOC121173225, LOC547819, PETC, petG, petL, PSAD, psbJ, psbM, PTOX, SHOOT1, TAP1,
ZEP

Calvin cycle (80):
LOC100801721, LOC100818028, FBP, LOC547605, LOC100786585, RCABETA, LOC100805786, LOC100795157, LOC100798459, LOC100305890, LOC100814751, LOC100808293, LOC100305797, LOC100792666, LOC100777674, LOC100815649, LOC100820127, LOC100807126, LOC100786122, Glyma.04G067500, LOC100775844, RCA03, RBCS1, LOC100806471, LOC100818915,
LOC100799358, LOC100788324, LOC100799873, LOC100817791, LOC100786514, Glyma.19G047000, LOC100798495, LOC100794084, RCA14, LOC100816266, LOC100527679, LOC100806482, RCAALPHA, LOC100818383, LOC100306315, LOC100812398, LOC100526969, LOC100818113, LOC100813755, LOC100815328, RCA11, LOC100500330, LOC100526846, RBCS2, LOC100782567,
LOC100819824, LOC100801951, LOC100786504, Glyma.18G296900, LOC100785937, LOC100810275, LOC100786021, LOC100798677, LOC100793519, LOC100804915, LOC100795933, LOC100817115, LOC732655, LOC100803033, LOC100819369, Glyma.20G222200, LOC100500567, LOC100781676, LOC100788743, LOC100803175, LOC732571, LOC100788090, LOC100306026, LOC100775463, Glyma.15G246700,
LOC100796464, LOC100802732, LOC100781866, LOC100814164, LOC100777515

Photorespiration (54):
- LOC100776419 (serine hydroxymethyltransferase 7)
- LOC100788043 (leghemoglobin reductase-like)
- LOC100305381 (serine hydroxymethyltransferase 4)
- LOC100792708 (glycine cleavage system H protein, mitochondrial-like)
- LOC100800509 (aminomethyltransferase, mitochondrial)
- LOC100799472 (serine hydroxymethyltransferase 7)
- Glyma.08G205000
- LOC100800520 (peroxisomal (S)-2-hydroxy-acid oxidase GLO1-like)
- LOC100776772 (glyoxylate/hydroxypyruvate reductase HPR3)
- LOC100305815 (glycine cleavage system H protein 2-like)
- LOC100804288 (aminomethyltransferase, mitochondrial)
- LOC100814366 (glycine dehydrogenase (decarboxylating), mitochondrial)
- LOC100170736 ((S)-2-hydroxy-acid oxidase GLO1)
- LOC100798937 (peroxisomal (S)-2-hydroxy-acid oxidase GLO1-like)
- LOC100777528 (glycine dehydrogenase (decarboxylating), mitochondrial)
- LOC100778188 (aminomethyltransferase, mitochondrial)
- LOC100779623 (hydroxyphenylpyruvate reductase-like protein)
- LOC100170730 (peroxisomal glycolate oxidase)
- LOC100812952 (serine hydroxymethyltransferase, mitochondrial)
- LOC100775540 (plastidal glycolate/glycerate translocator 1, chloroplastic)
- ALAAT2 (alanine aminotransferase 2)
- LOC100787173 (glutamate--glyoxylate aminotransferase 2)
- LOC102662120 (glyoxylate/hydroxypyruvate/pyruvate reductase 2KGR)
- LOC100305976 (phosphoglycolate phosphatase 2)
- LOC100777313 (glyoxylate/hydroxypyruvate reductase HPR3)
- LOC100777153 (peroxisomal (S)-2-hydroxy-acid oxidase GLO1-like)
- LOC100798113 (phosphoglycolate phosphatase 1A, chloroplastic)
- LOC100820573 (D-glycerate 3-kinase, chloroplastic)
- SHMT (serine hydroxylmethyltransferase)
- LOC100807656 (plastidal glycolate/glycerate translocator 1, chloroplastic)
- LOC100776237 (glyoxylate/hydroxypyruvate reductase HPR3)
- LOC100810926 (serine hydroxymethyltransferase 7)
- LOC100786630 (serine--glyoxylate aminotransferase-like)
- LOC100809241 (aminomethyltransferase, mitochondrial)
- P42-1 (conversion of hydroxypyruvate to glycerate)
- LOC100785811 (glycine cleavage system H protein, mitochondrial)
- LOC100795673 (glycine dehydrogenase (decarboxylating), mitochondrial)
- LOC100818144 (plastidal glycolate/glycerate translocator 1, chloroplastic)
- LOC100819714 (glycine dehydrogenase (decarboxylating), mitochondrial)
- LOC100806896 (D-glycerate 3-kinase, chloroplastic-like)
- LOC547523 (ferric leghemoglobin reductase-2 precursor)
- LOC100779994 (plastidal glycolate/glycerate translocator 1, chloroplastic)
- LOC100796561 (glycine cleavage system H protein 2, mitochondrial)
- LOC100779843 (serine hydroxymethyltransferase, mitochondrial)
- LOC100812243 (glyoxylate/hydroxypyruvate reductase HPR3)
- LOC100815417 (serine hydroxylmethyltransferase)
- LOC100499634 (serine hydroxymethyltransferase 3)
- LOC100816213 (serine hydroxymethyltransferase, mitochondrial)
- LOC547640 (putative NADH-dependent hydroxypyruvate reductase)
- LOC100820476 (phosphoglycolate phosphatase 1B, chloroplastic-like)
- Glyma.15G121300
- LOC100306654 (uncharacterized LOC100306654)
- LOC732565 (serine glyoxylate aminotransferase 3)
- LOC100499635 (serine hydroxymethyltransferase 5)

CAM/C4 (17):
Glyma.13G290700, LOC100783188, LOC100785020, LOC100807407, LOC100811402, LOC100820574, LOC121174091, LOC547963, PEPC16, PEPC17, PEPC4, PEPC7, PPC1, PPCK1, PPCK2, PPCK3, PPCK4

Carbon dioxide-bicarbonate interconversion (26):
LOC100776144, LOC100306209, Glyma.01G094651, LOC100810249, CA1, LOC100782859, Glyma.12G176000, LOC100781868, LOC100799362, LOC100819340, LOC100811331, LOC100795969, LOC100500448, LOC100807954, LOC100797935, LOC106797392, LOC100781864, LOC102660002, LOC100812124, LOC100803945, LOC100810496, LOC100777574, LOC100776677, LOC100784540, LOC100808326,
LOC100811978

MapMan bin: Photosynthesis
Identifier: 1
Child terms with annotated genes: Photosynthesis > photophosphorylation (401); Photosynthesis > calvin cycle (80); Photosynthesis > photorespiration (54); Photosynthesis > CAM/C4 photosynthesis (17); Photosynthesis > carbon dioxide-bicarbonate interconversion (26)
